Alanine, aspartate and glutamate metabolism - Amycolatopsis nalaikhensis
KEGG pathway anw00250
Organism: Amycolatopsis nalaikhensis (Prokaryotes > Bacteria > Actinomycetota > Amycolatopsis)
Genes are placed on KEGG's reference pathway by orthology. The organism may not use every step.
Only part of this genome's gene assignments is listed here.
Class: Metabolism > Amino acid metabolism

GABA (gamma-Aminobutyrate) shunt (module M00027, partly present)
Step 1: L-Glutamate => 4-Aminobutanoate. L-Glutamate <=> 4-Aminobutanoate + CO2 (R00261, EC 4.1.1.15). Catalysed by glutamate decarboxylase: QP939_16455.
Step 2: 4-Aminobutanoate <=> Succinate semialdehyde. 4-Aminobutanoate + 2-Oxoglutarate <=> Succinate semialdehyde + L-Glutamate (R01648, EC 2.6.1.19). Catalysed by 4-aminobutyrate aminotransferase / (S)-3-amino-2-methylpropionate transaminase / 5-aminovalerate transaminase: gabT (QP939_06550).
Step 3: Succinate semialdehyde => Succinate. Reaction R00713 or R00714.

Further reactions
L-Glutamate <=> Ammonia + 2-Oxoglutarate. L-Glutamate + NADP+ + H2O <=> 2-Oxoglutarate + Ammonia + NADPH + H+ (R00248, EC 1.4.1.13). Catalysed by glutamate synthase (NADPH) large chain: gltB (QP939_26930), gltB (QP939_50930).
L-Glutamine + 2-Oxoglutarate => L-Glutamate. 2 L-Glutamate + NADP+ <=> L-Glutamine + 2-Oxoglutarate + NADPH + H+ (R00114, EC 1.4.1.13). Catalysed by glutamate synthase (NADPH) large chain: gltB.
L-Glutamine => Ammonia + L-Glutamate. L-Glutamine + H2O <=> L-Glutamate + Ammonia (R00256, EC 3.5.1.2, 6.3.5.5). Catalysed by carbamoyl-phosphate synthase large subunit: carB (QP939_48610); carbamoyl-phosphate synthase small subunit: carA (QP939_48615); phosphoribosylformylglycinamidine synthase subunit PurQ / glutaminase: purQ (QP939_15405).
L-Glutamine => Carbamoyl phosphate. 2 ATP + L-Glutamine + HCO3- + H2O <=> 2 ADP + Orthophosphate + L-Glutamate + Carbamoyl phosphate (R00575, EC 6.3.5.5). Catalysed by carbamoyl-phosphate synthase large subunit: carB; carbamoyl-phosphate synthase small subunit: carA.
L-Glutamine => 5-Phosphoribosylamine. 5-Phosphoribosylamine + Diphosphate + L-Glutamate <=> L-Glutamine + 5-Phospho-alpha-D-ribose 1-diphosphate + H2O (R01072, EC 2.4.2.14). Catalysed by amidophosphoribosyltransferase: purF (QP939_15500).
(S)-1-Pyrroline-5-carboxylate <=> L-Glutamate. (S)-1-Pyrroline-5-carboxylate + NAD+ + 2 H2O <=> L-Glutamate + NADH + H+ (R00707, EC 1.2.1.88). Catalysed by 1-pyrroline-5-carboxylate dehydrogenase: pruA (QP939_49050).
(S)-1-Pyrroline-5-carboxylate <=> L-Glutamate. (S)-1-Pyrroline-5-carboxylate + NADP+ + 2 H2O <=> L-Glutamate + NADPH + H+ (R00708, EC 1.2.1.88). Catalysed by 1-pyrroline-5-carboxylate dehydrogenase: pruA.
Pyruvate => L-Alanine. L-Alanine + NAD+ + H2O <=> Pyruvate + Ammonia + NADH + H+ (R00396, EC 1.4.1.1). Catalysed by alanine dehydrogenase: ald (QP939_22875).
L-Aspartate => Fumarate. L-Aspartate <=> Fumarate + Ammonia (R00490, EC 4.3.1.1). Catalysed by aspartate ammonia-lyase: aspA (QP939_00050).
L-Aspartate <=> L-Asparagine. ATP + L-Aspartate + L-Glutamine + H2O <=> AMP + Diphosphate + L-Asparagine + L-Glutamate (R00578, EC 6.3.5.4). Catalysed by asparagine synthase (glutamine-hydrolysing): asnB (QP939_01355), asnB (QP939_09640), asnB (QP939_51550).
N6-(1,2-Dicarboxyethyl)-AMP => Fumarate. N6-(1,2-Dicarboxyethyl)-AMP <=> Fumarate + AMP (R01083, EC 4.3.2.2). Catalysed by adenylosuccinate lyase: purB (QP939_15315).
L-Aspartate => N-Carbamoyl-L-aspartate. Carbamoyl phosphate + L-Aspartate <=> Orthophosphate + N-Carbamoyl-L-aspartate (R01397, EC 2.1.3.2). Catalysed by aspartate carbamoyltransferase catalytic subunit: QP939_48630.
L-Aspartate => N-(L-Arginino)succinate. ATP + L-Citrulline + L-Aspartate <=> AMP + Diphosphate + N-(L-Arginino)succinate (R01954, EC 6.3.4.5). Catalysed by argininosuccinate synthase: argG (QP939_41670).
